Gut microbiome atlas model msp_1501: Pentose and glucuronate interconversions
Organism: unclassified Lachnospiraceae (metagenomic species pangenome msp_1501)
13 reactions.
The model file names no subsystems; reactions are grouped by the subsystem or pathway that their identifiers have in BiGG, VMH, KEGG or MetaCyc, so a group may be only a fragment of its pathway.

1. D-Xylose ketol-isomerase (rxn01044), EC 5.3.1.5
   Xylose <=> D-Lyxulose  (cytosol)

2. ATP:D-xylulose 5-phosphotransferase (rxn01199), EC 2.7.1.17
   ATP + D-Lyxulose => ADP + D-Xylulose5-phosphate  (cytosol)

3. L-ribulose-5-phosphate 4-epimerase (rxn04082), EC 5.1.3.4
   L-ribulose-5-phosphate <=> D-Xylulose5-phosphate  (cytosol)

4. D-Glucuronate ketol-isomerase (rxn01080), EC 5.3.1.12
   Glucuronate <=> D-Fructuronate  (cytosol)

5. D-Mannonate:NAD+ 5-oxidoreductase (rxn01775), EC 1.1.1.57
   NAD + D-Mannonate <=> NADH + H+ + D-Fructuronate  (cytosol)

6. D-Altronate hydro-lyase (rxn01122), EC 4.2.1.7
   D-Altronate => H2O + 2-keto-3-deoxygluconate  (cytosol)

7. D-Altronate:NAD+ 3-oxidoreductase (rxn01857), EC 1.1.1.58
   NAD + D-Altronate <=> NADH + H+ + D-Tagaturonate  (cytosol)

8. D-Galacturonate ketol-isomerase (rxn01457), EC 5.3.1.12
   D-Galacturonate <=> D-Tagaturonate  (cytosol)

9. 4-(4-Deoxy-alpha-D-gluc-4-enuronosyl)-D-galacturonate lyase (rxn03042), EC 4.2.2.6
   4-(4-Deoxy-alpha-D-gluc-4-enuronosyl)-D-galacturonate => 2 5-Dehydro-4-deoxy-D-glucuronate  (cytosol)

10. 5-Dehydro-4-deoxy-D-glucuronate ketol-isomerase (rxn03043), EC 5.3.1.17
   5-Dehydro-4-deoxy-D-glucuronate <=> 2,5-Diketo-3-deoxy-D-gluconate  (cytosol)

11. 2-Dehydro-3-deoxy-D-gluconate:NAD+ 5-oxidoreductase (rxn01124), EC 1.1.1.125, 1.1.1.127
   NADH + H+ + 2,5-Diketo-3-deoxy-D-gluconate => NAD + 2-keto-3-deoxygluconate  (cytosol)

12. D-mannonate hydro-lyase (rxn03885), EC 4.2.1.8
   D-Mannonate => H2O + 2-keto-3-deoxygluconate  (cytosol)

13. rxn05122, EC 3.2.1.67
   H2O + Digalacturonate => 2 D-Galacturonate  (cytosol)